Flavonoid biosynthesis in Morella rubra

Class: Secondary metabolite biosynthesis. Proteins placed by automatic annotation (unreviewed entries).

Other members. Genes: D6MPE5, CJ030_MR8G019419 (A0A6A1USS7), CJ030_MR4G000597 (A0A6A1VTU5), CJ030_MR3G014591 (A0A6A1VYG0), CJ030_MR3G014595 (A0A6A1VYW4), CJ030_MR3G014593 (A0A6A1W1J4), CJ030_MR3G014592 (A0A6A1W2K3), CJ030_MR3G009493 (A0A6A1W3Q1), CJ030_MR2G013656 (A0A6A1WGW4)
